Organism: Toxoplasma gondii. Proteins placed by automatic annotation (unreviewed entries).

Sub-pathway: phosphatidylglycerol from CDP-diacylglycerol
Step 1 of 2: CDP-diacylglycerol--glycerol-3-phosphate 1-phosphatidyltransferase (EC 2.7.8.5). Genes: A0A1L2DW24
  a CDP-1,2-diacyl-sn-glycerol + sn-glycerol 3-phosphate = a 1,2-diacyl-sn-glycero-3-phospho-(1'-sn-glycero-3'-phosphate) + CMP + H(+) [RHEA:12593]

Not placed at a step:
Other members. Genes: TGRH88_060780 (A0A7J6JVC4)

Pathway: phosphatidylglycerol biosynthesis (phospholipid metabolism) in Toxoplasma gondii.
